Oxidative Phosphorylation in Ferrimonas marina DSM 16917
Subsystem of EMBL GEMs Ferrimonas marina DSM 16917, a genome-scale metabolic model of Ferrimonas marina DSM 16917. It holds 26 reactions and 31 genes.
The model file names no subsystems; reactions are grouped by the subsystem or pathway that their identifiers have in BiGG, VMH, KEGG or MetaCyc, so a group may be only a fragment of its pathway.

1. Cytochrome oxidase bd (ubiquinol-8: 2 protons)
   2 H+ [cytosol] + 0.5 O2 [cytosol] + Ubiquinol-8 [cytosol] => H2O [cytosol] + Ubiquinone-8 [cytosol] + 2 H+ [extracellular space]
   Genes: WP_067659037.1 and WP_067659039.1

2. Cytochrome oxidase bd (ubiquinol-8: 2 protons) (periplasm)
   2 H+ [cytosol] + 0.5 O2 [cytosol] + Ubiquinol-8 [cytosol] => H2O [cytosol] + Ubiquinone-8 [cytosol] + 2 H+ [periplasm]
   Genes: WP_067659037.1 and WP_067659039.1

3. Glycerol-3-phosphate dehydrogenase (ubiquinone-8)
   Glycerol 3-phosphate + Ubiquinone-8 => Dihydroxyacetone phosphate + Ubiquinol-8  (cytosol)
   Genes: WP_067664736.1

4. Glucose dehydrogenase (ubiquinone-8 as acceptor) (periplasm)
   Ubiquinone-8 [cytosol] + D-Glucose [periplasm] + H2O [periplasm] => Ubiquinol-8 [cytosol] + D-Gluconate [periplasm] + H+ [periplasm]
   Genes: WP_067658227.1

5. NADH dehydrogenase (ubiquinone-8 )
   H+ + NADH + Ubiquinone-8 => NAD+ + Ubiquinol-8  (cytosol)
   Genes: WP_067657153.1

6. NADPH Quinone Reductase (Ubiquinone-8)
   H+ + NADPH + Ubiquinone-8 => NADP+ + Ubiquinol-8  (cytosol)
   Genes: WP_067657745.1 or WP_067659223.1

7. NAD transhydrogenase, EC 1.6.1.3
   NAD+ + NADPH => NADH + NADP+  (cytosol)
   Genes: (WP_067661204.1 and WP_067661206.1) or (WP_067661204.1 and WP_067661208.1) or (WP_067661204.1 and WP_067661206.1 and WP_067661208.1)

8. Nitrite Reductase (NADH), EC 1.7.1.4
   5 H+ + 3 NADH + Nitrite => 2 H2O + 3 NAD+ + Ammonium  (cytosol)
   Genes: WP_067661398.1 and WP_067661400.1

9. QRr
   H+ + NADPH + Ubiquinone => NADP+ + Ubiquinol  (cytosol)
   Genes: WP_067659142.1

10. Succinate dehyrdogenase
   FADH2 + Ubiquinone-8 => FAD + Ubiquinol-8  (cytosol)
   Genes: WP_067660247.1 and WP_067660250.1 and WP_067660252.1 and WP_067660255.1

11. Succinate dehydrogenase (irreversible)
   Ubiquinone-8 + Succinate => Fumarate + Ubiquinol-8  (cytosol)
   Genes: WP_067660247.1 and WP_067660250.1 and WP_067660252.1 and WP_067660255.1

12. NAD(P) transhydrogenase, EC 1.6.1.1
   NADH [cytosol] + NADP+ [cytosol] + 2 H+ [extracellular space] => 2 H+ [cytosol] + NAD+ [cytosol] + NADPH [cytosol]
   Genes: WP_067661204.1 and WP_067661206.1

13. NAD(P) transhydrogenase (periplasm), EC 1.6.1.1
   NADH [cytosol] + NADP+ [cytosol] + 2 H+ [periplasm] => 2 H+ [cytosol] + NAD+ [cytosol] + NADPH [cytosol]
   Genes: (WP_067661204.1 and WP_067661206.1) or (WP_067661204.1 and WP_067661208.1)

14. Thioredoxin reductase (NADPH), EC 1.8.1.9
   H+ + NADPH + Oxidized thioredoxin => NADP+ + Reduced thioredoxin  (cytosol)
   Genes: WP_067654387.1 or WP_067658902.1 or (WP_067654387.1 and WP_067658902.1) or (WP_067654387.1 and WP_067664944.1)

15. CYO1a
   2 H+ [cytosol] + 2 Ferricytochrome c [cytosol] + Ubiquinol [cytosol] => 2 H+ [extracellular space] + 2 Ferrocytochrome c C42H53FeN8O6S2 [cytosol] + Ubiquinone [cytosol]

16. CYO1b
   0.5 O2 + 2 Ferrocytochrome c C42H53FeN8O6S2 => H2O + 2 Ferricytochrome c  (cytosol)
   Genes: (WP_067654587.1 and WP_067654589.1 and WP_067654591.1 and WP_067654593.1) or (WP_067659554.1 and WP_067659557.1 and WP_067659560.1 and WP_082766658.1)

17. CYO1 KT
   2 H+ [cytosol] + Ubiquinol-8 [cytosol] + 2 Ferricytochrome c [cytosol] => Ubiquinone-8 [cytosol] + 2 H+ [periplasm] + 2 Ferrocytochrome c C42H53FeN8O6S2 [cytosol]
   Genes: WP_067662846.1 and WP_067662848.1 and WP_067662850.1

18. Cytochrome oxidase bd (menaquinol-8: 2 protons) (periplasm)
   2 H+ [cytosol] + Menaquinol 8 [cytosol] + 0.5 O2 [cytosol] => H2O [cytosol] + Menaquinone 8 [cytosol] + 2 H+ [periplasm]
   Genes: WP_067659037.1 and WP_067659039.1

19. Glycerol-3-phosphate dehydrogenase (menaquinone-8)
   Glycerol 3-phosphate + Menaquinone 8 => Dihydroxyacetone phosphate + Menaquinol 8  (cytosol)
   Genes: WP_067664736.1

20. NADH dehydrogenase (menaquinone-8 & 0 protons)
   H+ + Menaquinone 8 + NADH => Menaquinol 8 + NAD+  (cytosol)
   Genes: WP_067657153.1

21. NADPH Quinone Reductase (Menaquinone-8)
   H+ + Menaquinone 8 + NADPH => Menaquinol 8 + NADP+  (cytosol)
   Genes: WP_067657745.1

22. Dimethyl sulfoxide reductase (Demethylmenaquinol 8)
   2-Demethylmenaquinol 8 [cytosol] + Dimethyl sulfoxide [extracellular space] => 2-Demethylmenaquinone 8 [cytosol] + Dimethyl sulfide [extracellular space] + H2O [extracellular space]

23. Glycerol-3-phosphate dehydrogenase (demethylmenaquinone-8), EC 1.1.99.5
   2-Demethylmenaquinone 8 + Glycerol 3-phosphate => 2-Demethylmenaquinol 8 + Dihydroxyacetone phosphate  (cytosol)
   Genes: WP_067664736.1

24. Tetrathionate Dehydrogenase Demethylmenaquinol 8 periplasm
   2-Demethylmenaquinol 8 [cytosol] + Tetrathionate [periplasm] => 2-Demethylmenaquinone 8 [cytosol] + 2 H+ [periplasm] + 2 Thiosulfate [periplasm]

25. NADH dehydrogenase (demethylmenaquinone-8 & 0 protons)
   2-Demethylmenaquinone 8 + H+ + NADH => 2-Demethylmenaquinol 8 + NAD+  (cytosol)
   Genes: WP_067657153.1

26. NADPH Quinone Reductase (2-Demethylmenaquinone-8)
   2-Demethylmenaquinone 8 + H+ + NADPH => 2-Demethylmenaquinol 8 + NADP+  (cytosol)
   Genes: WP_067657745.1